MapMan bin: External stimuli response > symbiont > arbuscule branching
Species: Citrus clementina
Database: MapMan bin assignment (PLAZA 5.0)
Identifier: 26.10.2
Parent bin: External stimuli response > symbiont
Child terms with annotated genes: External stimuli response > symbiont > arbuscule branching > GRAS transcription factor (RAM1) (1); External stimuli response > symbiont > arbuscule branching > RAM1-dependent transcription factor (WRI5) (2); External stimuli response > symbiont > arbuscule branching > transcription factor (RAD1) (4); External stimuli response > symbiont > arbuscule branching > transcription factor (MIG1) (4)

External stimuli response > symbiont > arbuscule branching > GRAS transcription factor (RAM1) (1):
LOC18052950

External stimuli response > symbiont > arbuscule branching > RAM1-dependent transcription factor (WRI5) (2):
LOC18045114, LOC18038894

External stimuli response > symbiont > arbuscule branching > transcription factor (RAD1) (4):
- LOC18049150 (DELLA protein RGL1)
- LOC18043322 (DELLA protein GAI1)
- LOC18031251 (DELLA protein RGL1)
- LOC18052950 (DELLA protein RGL1)

External stimuli response > symbiont > arbuscule branching > transcription factor (MIG1) (4):
- LOC18031488 (DELLA protein RGL2)
- LOC18047502 (DELLA protein RGL1)
- LOC18031396 (DELLA protein RGL1)
- LOC18031293 (DELLA protein RGL2)
